Organism: Streptomyces atratus. Proteins placed by automatic annotation (unreviewed entries).

Sub-pathway: spermidine from putrescine
Step 1 of 1: spermidine synthase (EC 2.5.1.16). Genes: speE (SAMN02787144_1019118, A0A1K2EIS4)
  S-adenosyl 3-(methylsulfanyl)propylamine + putrescine = S-methyl-5'-thioadenosine + spermidine + H(+) [RHEA:12721]

Pathway: spermidine biosynthesis (amine and polyamine biosynthesis) in Streptomyces atratus.
